Organism: Oryza alta
Source: MapMan bin assignment (PLAZA 5.0)

Genes assigned to this bin (2):
- GWHGAZTO048338
- GWHGAZTO094910

MapMan bin: RNA biosynthesis > RNA polymerase II-dependent transcription > transcription initiation > TATA box-binding protein (TBP) regulation > NC2 regulator heterodimer > component beta
Identifier: 15.3.3.6.1.2
Parent bin: RNA biosynthesis > RNA polymerase II-dependent transcription > transcription initiation > TATA box-binding protein (TBP) regulation > NC2 regulator heterodimer
